Butanoate metabolism - Emticicia sp. 21SJ11W-3
KEGG pathway emz00650
Organism: Emticicia sp. 21SJ11W-3 (Prokaryotes > Bacteria > Bacteroidota > Emticicia)
Projected from a reference pathway through KEGG orthologs, so not all of it need apply to this organism.
Class: Metabolism > Carbohydrate metabolism

## Reactions
- Acetyl-CoA <=> Acetoacetyl-CoA. 2 Acetyl-CoA <=> CoA + Acetoacetyl-CoA (R00238, EC 2.3.1.9). Catalysed by acetyl-CoA C-acetyltransferase: MB380_11075, MB380_17910.
- (S)-3-Hydroxy-3-methylglutaryl-CoA => Acetoacetate + Acetyl-CoA. (S)-3-Hydroxy-3-methylglutaryl-CoA <=> Acetyl-CoA + Acetoacetate (R01360, EC 4.1.3.4). Catalysed by hydroxymethylglutaryl-CoA lyase: MB380_10625.
- Succinate semialdehyde => Succinate. Succinate semialdehyde + NAD+ + H2O <=> Succinate + NADH + H+ (R00713, EC 1.2.1.16). Catalysed by succinate-semialdehyde dehydrogenase / glutarate-semialdehyde dehydrogenase: MB380_20385.
- Succinate semialdehyde => Succinate. Succinate semialdehyde + NADP+ + H2O <=> Succinate + NADPH + H+ (R00714, EC 1.2.1.16, 1.2.1.79). Catalysed by succinate-semialdehyde dehydrogenase / glutarate-semialdehyde dehydrogenase: MB380_20385.
- Acetoacetate => Acetoacetyl-CoA. ATP + Acetoacetate + CoA <=> AMP + Diphosphate + Acetoacetyl-CoA (R01357, EC 6.2.1.16). Catalysed by acetoacetyl-CoA synthetase: MB380_08135.
- Succinate <=> Fumarate. Quinone + Succinate <=> Hydroquinone + Fumarate (R02164, EC 1.3.5.1). Catalysed by succinate dehydrogenase flavoprotein subunit: MB380_00715; succinate dehydrogenase iron-sulfur subunit: MB380_00710; succinate dehydrogenase cytochrome b subunit: MB380_00720.
- Pyruvate => (S)-2-Acetolactate. (S)-2-Acetolactate + CO2 <=> 2 Pyruvate (R00226, EC 2.2.1.6). Catalysed by acetolactate synthase I/II/III large subunit: ilvB (MB380_18795); acetolactate synthase I/III small subunit: ilvN (MB380_18800).
- Pyruvate => Acetyl-CoA. 2 Reduced ferredoxin + Acetyl-CoA + CO2 + 2 H+ <=> 2 Oxidized ferredoxin + Pyruvate + CoA (R01196, EC 1.2.7.11). Catalysed by 2-oxoglutarate/2-oxoacid ferredoxin oxidoreductase subunit alpha: MB380_17500; 2-oxoglutarate/2-oxoacid ferredoxin oxidoreductase subunit beta: MB380_17505.
- Crotonoyl-CoA <=> (S)-3-Hydroxybutanoyl-CoA. (S)-3-Hydroxybutanoyl-CoA <=> Crotonoyl-CoA + H2O (R03026, EC 4.2.1.17). Catalysed by 3-hydroxyacyl-CoA dehydrogenase / enoyl-CoA hydratase / 3-hydroxybutyryl-CoA epimerase: MB380_05840.
- (S)-3-Hydroxybutanoyl-CoA <=> Acetoacetyl-CoA. (S)-3-Hydroxybutanoyl-CoA + NAD+ <=> Acetoacetyl-CoA + NADH + H+ (R01975, EC 1.1.1.35). Catalysed by 3-hydroxyacyl-CoA dehydrogenase / enoyl-CoA hydratase / 3-hydroxybutyryl-CoA epimerase: MB380_05840; 3-hydroxyacyl-CoA dehydrogenase: MB380_17960.
- (S)-3-Hydroxybutanoyl-CoA <=> (R)-3-Hydroxybutanoyl-CoA (R03276, EC 5.1.2.3). Catalysed by 3-hydroxyacyl-CoA dehydrogenase / enoyl-CoA hydratase / 3-hydroxybutyryl-CoA epimerase: MB380_05840.
- 4-Hydroxybutanoic acid <=> 4-Hydroxybutyryl-CoA. 4-Hydroxybutanoic acid + Acetyl-CoA <=> 4-Hydroxybutyryl-CoA + Acetate (R05336, EC 2.8.3.-). Catalysed by 4-hydroxybutyrate CoA-transferase: MB380_07750.
